# Pyruvate Decarboxylation to Acetyl-CoA (SMP0309574, PW315231)

Organism: Bacteroides intestinalis
Category: Metabolite Pathway / Metabolic
Propagated by homology from SMP0002095

## Summary
The multi-enzyme complex catalyze three reactions that constitute a cycle, which is an essential source of acetyl-CoA. Pyruvate dehydrogenase E1 and dihydrolipoyllysine-residue acetyltransferase catalyzes pyruvic acid to acetyl-CoA and CO2. Acetyl-CoA is required for the TCA cycle. Lipoamide dehydrogenase reduces NAD+ to NADH.

## Proteins
Transketolase; Dihydrolipoyl dehydrogenase; Pyruvate dehydrogenase

## Genes in the diagram
DWX27_06305, DWX27_10925, lpdA

## Compounds and other labels in the diagram
a [pyruvate dehydrogenase E2 protein] N6-dihydrolipoyl-L-lysine; a [pyruvate dehydrogenase E2 protein] N6-lipoyl-L-lysine; a [pyruvate dehydrogenase E2 protein] N6-S-acetyldihydrolipoyl-L-lysine; Acetyl-CoA; Carbon dioxide; Coenzyme A; Hydrogen Ion; NAD; NADH; Pyruvic acid

## Reactions among these elements
1. Pyruvic acid + a [pyruvate dehydrogenase E2 protein] N6-lipoyl-L-lysine + Hydrogen Ion => a [pyruvate dehydrogenase E2 protein] N6-S-acetyldihydrolipoyl-L-lysine + Carbon dioxide; catalyst: pyruvate dehydrogenase
2. NAD + Coenzyme A + Pyruvic acid => Acetyl-CoA + Carbon dioxide + NADH